Peptidoglycan recycling in Candidatus Thiodictyon syntrophicum

Class: Cell wall biogenesis. Proteins placed by automatic annotation (unreviewed entries).

Member: UDP-N-acetylmuramate L-alanyl-gamma-D-glutamyl-meso-2,6-diaminoheptanedioate ligase (EC 6.3.2.45). Genes: mpl (THSYN_23945, A0A2K8UDW5)
  UDP-N-acetyl-alpha-D-muramate + L-alanyl-gamma-D-glutamyl-meso-2,6-diaminopimelate + ATP = UDP-N-acetyl-alpha-D-muramoyl-L-alanyl-gamma-D-glutamyl-meso-2,6-diaminopimelate + ADP + phosphate + H(+) [RHEA:29563]
Other members. Genes: nagZ (THSYN_09395, A0A2K8U6D4)
